A KEGG organism pathway
Organism: Ochrobactrum quorumnocens (Prokaryotes > Bacteria > Alphaproteobacteria > Ochrobactrum)
The steps and any description are KEGG's general ones. This genome's genes are matched to them by orthology.

## Reactions
- Chloroacetic acid => Glycolate. Chloroacetic acid + H2O <=> Glycolate + Hydrochloric acid (R05287, EC 3.8.1.2). Catalysed by 2-haloacid dehalogenase: CES85_0562, CES85_0595, CES85_3096.
- 4-Chlorocatechol => 5-Chloro-2-hydroxymuconic semialdehyde. 4-Chlorocatechol + Oxygen <=> 5-Chloro-2-hydroxymuconic semialdehyde (R05406, EC 1.13.11.2). Catalysed by catechol 2,3-dioxygenase: CES85_0910.

Name of this pathway: Chlorocyclohexane and chlorobenzene degradation - Ochrobactrum quorumnocens
KEGG pathway och00361
Class: Metabolism > Xenobiotics biodegradation and metabolism
